Polypeptide chain elongation in Geopseudomonas sagittaria

Class: Protein biosynthesis. Proteins placed by automatic annotation (unreviewed entries).

Other members. Genes: efp (SAMN05216229_103198, A0A1I5R707)
